Creatine biosynthesis in Oreochromis niloticus

Class: Amine and polyamine biosynthesis. Proteins placed by automatic annotation (unreviewed entries).

Sub-pathway: creatine from L-arginine and glycine
Step 1 of 2: glycine amidinotransferase (EC 2.1.4.1). Genes: gatm (I3IUG6)
  L-arginine + glycine = guanidinoacetate + L-ornithine [RHEA:13201]
Step 2 of 2: guanidinoacetate N-methyltransferase (EC 2.1.1.2). Genes: gamt (A0A669BYD3)
  guanidinoacetate + S-adenosyl-L-methionine = creatine + S-adenosyl-L-homocysteine + H(+) [RHEA:10656]
